One subsystem of EMBL GEMs Thermorudis peleae KI4, a genome-scale metabolic model of Thermorudis peleae KI4: 20 reactions and 24 genes.
The model file names no subsystems; reactions are grouped by the subsystem or pathway that their identifiers have in BiGG, VMH, KEGG or MetaCyc, so a group may be only a fragment of its pathway.

1. 3-deoxy-D-arabino-heptulosonate 7-phosphate synthetase, EC 2.5.1.54
   D-Erythrose 4-phosphate + H2O + Phosphoenolpyruvate -> 2-Dehydro-3-deoxy-D-arabino-heptonate 7-phosphate + Phosphate  (cytosol)
   Genes: WP_038040248.1

2. 3-dehydroquinate synthase, EC 4.2.3.4
   2-Dehydro-3-deoxy-D-arabino-heptonate 7-phosphate -> 3-Dehydroquinate + Phosphate  (cytosol)
   Genes: WP_038037527.1

3. 3-dehydroquinate dehydratase, irreversible, EC 4.2.1.10
   3-Dehydroquinate -> 3-Dehydroshikimate + H2O  (cytosol)
   Genes: WP_038038957.1

4. Shikimate dehydrogenase, EC 1.1.1.282
   3-Dehydroshikimate + H+ + NADPH <-> NADP+ + Shikimate  (cytosol)
   Genes: WP_038037587.1

5. Shikimate kinase, EC 2.7.1.71
   ATP + Shikimate -> ADP + H+ + Shikimate 5-phosphate  (cytosol)

6. 3-phosphoshikimate 1-carboxyvinyltransferase, EC 2.5.1.19
   Phosphoenolpyruvate + Shikimate 5-phosphate <-> 5-O-(1-Carboxyvinyl)-3-phosphoshikimate + Phosphate  (cytosol)
   Genes: WP_038038963.1 or WP_038040048.1

7. Chorismate synthase, EC 4.2.3.5
   5-O-(1-Carboxyvinyl)-3-phosphoshikimate -> Chorismate + Phosphate  (cytosol)
   Genes: WP_038040049.1

8. Anthranilate synthase, EC 4.1.3.27
   Chorismate + L-Glutamine -> Anthranilate + L-Glutamate + H+ + Pyruvate  (cytosol)
   Genes: WP_038038848.1 or (WP_038040262.1 and WP_051914713.1)

9. Anthranilate phosphoribosyltransferase, EC 2.4.2.18
   Anthranilate + 5-Phospho-alpha-D-ribose 1-diphosphate -> Diphosphate + N-(5-Phospho-D-ribosyl)anthranilate  (cytosol)
   Genes: WP_038040259.1

10. Phosphoribosylanthranilate isomerase (irreversible), EC 5.3.1.24
   N-(5-Phospho-D-ribosyl)anthranilate -> 1-(2-Carboxyphenylamino)-1-deoxy-D-ribulose 5-phosphate  (cytosol)
   Genes: WP_038040257.1

11. Indole-3-glycerol-phosphate synthase, EC 4.1.1.48
   1-(2-Carboxyphenylamino)-1-deoxy-D-ribulose 5-phosphate + H+ -> C'-(3-Indolyl)-glycerol 3-phosphate + CO2 + H2O  (cytosol)
   Genes: WP_051914712.1

12. Tryptophan synthase (indoleglycerol phosphate), EC 4.2.1.20
   C'-(3-Indolyl)-glycerol 3-phosphate + L-Serine -> Glyceraldehyde 3-phosphate + H2O + L-Tryptophan  (cytosol)
   Genes: WP_038040253.1 or (WP_038037678.1 and WP_038040253.1) or (WP_038040253.1 and WP_038040255.1)

13. Tryptophan synthase (indoleglycerol phosphate), EC 4.2.1.20
   C'-(3-Indolyl)-glycerol 3-phosphate -> Glyceraldehyde 3-phosphate + Indole  (cytosol)
   Genes: WP_038040253.1

14. Tryptophan synthase (indole), EC 4.2.1.20
   Indole + L-Serine -> H2O + L-Tryptophan  (cytosol)
   Genes: WP_038037678.1 or WP_038040255.1

15. Phenylalanine transaminase, EC 2.6.1.9
   2-Oxoglutarate + L-Phenylalanine <-> L-Glutamate + Phenylpyruvate  (cytosol)
   Genes: WP_038037592.1 or WP_038038081.1 or WP_038038533.1 or WP_038038645.1 or WP_038040576.1 or WP_051913813.1

16. Tyrosine transaminase, EC 2.6.1.1, 2.6.1.5, 2.6.1.57
   2-Oxoglutarate + L-Tyrosine <-> 3-(4-Hydroxyphenyl)pyruvate + L-Glutamate  (cytosol)
   Genes: WP_038037592.1 or WP_038038081.1 or WP_038038533.1 or WP_051913813.1

17. Chorismate mutase, EC 5.4.99.5
   Chorismate -> Prephenate  (cytosol)
   Genes: WP_038040250.1 or WP_038040268.1

18. Prephenate dehydrogenase, EC 1.3.1.12
   NAD+ + Prephenate -> 3-(4-Hydroxyphenyl)pyruvate + CO2 + NADH  (cytosol)
   Genes: WP_038038963.1

19. Prephenate dehydratase, EC 4.2.1.91
   H+ + Prephenate -> CO2 + H2O + Phenylpyruvate  (cytosol)
   Genes: WP_038040268.1

20. Indole 3 pyruvate decarboxylase, EC 4.1.1.74
   H+ + Indolepyruvate <-> CO2 + Indole 3 acetaldehyde  (cytosol)

Subsystem: Tyrosine, Tryptophan, and Phenylalanine Metabolism